S-adenosylmethioninamine biosynthesis in Erysiphe neolycopersici

Class: Amine and polyamine biosynthesis. Proteins placed by automatic annotation (unreviewed entries).

Other members. Genes: OnM2_073054 (A0A420HJC8)
